D-alanine biosynthesis in Paenibacillus crassostreae

Class: Amino-acid biosynthesis. Proteins placed by automatic annotation (unreviewed entries).

Sub-pathway: D-alanine from L-alanine
Step 1 of 1: alanine racemase (EC 5.1.1.1). Genes: PNBC_01345 (A0A167GLB3)
  L-alanine = D-alanine [RHEA:20249]
